Organism: Nonlabens marinus S1-08. Proteins placed by automatic annotation (unreviewed entries).

Member: beta-ketoacyl-[acyl-carrier-protein] synthase III (EC 2.3.1.180). Genes: fabH (NMS_0790, W8VP28), fabH (NMS_1493, W8VX88)
  malonyl-[ACP] + acetyl-CoA + H(+) = 3-oxobutanoyl-[ACP] + CO2 + CoA [RHEA:12080]
Member: 3-oxoacyl-[acyl-carrier-protein] reductase (EC 1.1.1.100). Genes: NMS_2244 (W8VWE3)
  a (3R)-hydroxyacyl-[ACP] + NADP(+) = a 3-oxoacyl-[ACP] + NADPH + H(+) [RHEA:17397]
Member: beta-ketoacyl-[acyl-carrier-protein] synthase I (EC 2.3.1.41); beta-ketoacyl-[acyl-carrier-protein] synthase II (EC 2.3.1.179). Genes: NMS_0589 (W8VUH2)
  a fatty acyl-[ACP] + malonyl-[ACP] + H(+) = a 3-oxoacyl-[ACP] + holo-[ACP] + CO2 [RHEA:22836]
  (9Z)-hexadecenoyl-[ACP] + malonyl-[ACP] + H(+) = 3-oxo-(11Z)-octadecenoyl-[ACP] + holo-[ACP] + CO2 [RHEA:55040]
Other members. Genes: NMS_0789 (W8VUQ2), acpP (NMS_0588, W8VWB0)

Pathway: fatty acid biosynthesis (lipid metabolism) in Nonlabens marinus S1-08.
